Organism: Corynebacterium lactis RW2-5. Proteins placed by automatic annotation (unreviewed entries).

Member. Genes: CLAC_05840 (A0A0K2H0T7)
  1,2-di-(9Z-octadecenoyl)-sn-glycero-3-cytidine-5'-diphosphate + 1D-myo-inositol 3-phosphate = 1,2-di-(9Z-octadecenoyl)-sn-glycero-3-phospho-(1D-myo-inositol-3-phosphate) + CMP + H(+) [RHEA:61216]
  a CDP-1,2-diacyl-sn-glycerol + 1D-myo-inositol 3-phosphate = a 1,2-diacyl-sn-glycero-3-phospho-(1D-myo-inositol-3-phosphate) + CMP + H(+) [RHEA:60504]

Pathway: phosphatidylinositol phosphate biosynthesis (phospholipid metabolism) in Corynebacterium lactis RW2-5.
